A KEGG organism pathway
Organism: Corynebacterium canis (Prokaryotes > Bacteria > Actinomycetota > Corynebacterium)
The steps and any description are KEGG's general ones. This genome's genes are matched to them by orthology.

## Reaction sequence 1 (genes listed for only part of it)
(1) Chorismate <=> Isochorismate (R01717, EC 5.4.4.2). Catalysed by isochorismate synthase: dhbC (CCANI_06165).
(2) Isochorismate => 2-Succinyl-5-enolpyruvyl-6-hydroxy-3-cyclohexene-1-carboxylate. Isochorismate + 2-Oxoglutarate <=> 2-Succinyl-5-enolpyruvyl-6-hydroxy-3-cyclohexene-1-carboxylate + CO2 (R08165, EC 2.2.1.9). Catalysed by 2-succinyl-5-enolpyruvyl-6-hydroxy-3-cyclohexene-1-carboxylate synthase: menD (CCANI_01460).
(3) 2-Succinyl-5-enolpyruvyl-6-hydroxy-3-cyclohexene-1-carboxylate => (1R,6R)-6-Hydroxy-2-succinylcyclohexa-2,4-diene-1-carboxylate. Reaction R08166. No gene is listed for this step.
(4) (1R,6R)-6-Hydroxy-2-succinylcyclohexa-2,4-diene-1-carboxylate => 2-Succinylbenzoate. 2-Succinylbenzoate + H2O <=> (1R,6R)-6-Hydroxy-2-succinylcyclohexa-2,4-diene-1-carboxylate (R04031, EC 4.2.1.113). Catalysed by o-succinylbenzoate synthase: ykfB (CCANI_01435).
(5) 2-Succinylbenzoate => 2-Succinylbenzoyl-CoA. ATP + 2-Succinylbenzoate + CoA <=> AMP + Diphosphate + 2-Succinylbenzoyl-CoA (R04030, EC 6.2.1.26). Catalysed by o-succinylbenzoate---CoA ligase: menE (CCANI_01425).
(6) 2-Succinylbenzoyl-CoA <=> 1,4-Dihydroxy-2-naphthoyl-CoA. 2-Succinylbenzoyl-CoA <=> 1,4-Dihydroxy-2-naphthoyl-CoA + H2O (R07263, EC 4.1.3.36). Catalysed by naphthoate synthase: menB (CCANI_01430).
(7) 1,4-Dihydroxy-2-naphthoyl-CoA => 1,4-Dihydroxy-2-naphthoate. Reaction R07262. No gene is listed for this step.
(8) 1,4-Dihydroxy-2-naphthoate + all-trans-Polyprenyl diphosphate => Demethylmenaquinol. all-trans-Polyprenyl diphosphate + 1,4-Dihydroxy-2-naphthoate <=> Demethylmenaquinol + Diphosphate + CO2 (R10757, EC 2.5.1.74). Catalysed by 1,4-dihydroxy-2-naphthoate polyprenyltransferase: menA (CCANI_01415).
(9) Demethylmenaquinol => Menaquinol. Demethylmenaquinol + S-Adenosyl-L-methionine <=> Menaquinol + S-Adenosyl-L-homocysteine (R09736, EC 2.1.1.163). Catalysed by demethylmenaquinone methyltransferase / 2-methoxy-6-polyprenyl-1,4-benzoquinol methylase: ubiE1 (CCANI_01475).

## Further reactions
  2-Methoxy-6-all-trans-polyprenyl-1,4-benzoquinol => 5-Methoxy-2-methyl-3-(all-trans-polyprenyl)benzene-1,4-diol. S-Adenosyl-L-methionine + 2-Methoxy-6-all-trans-polyprenyl-1,4-benzoquinol <=> S-Adenosyl-L-homocysteine + 5-Methoxy-2-methyl-3-(all-trans-polyprenyl)benzene-1,4-diol (R09737, EC 2.1.1.201). Catalysed by demethylmenaquinone methyltransferase / 2-methoxy-6-polyprenyl-1,4-benzoquinol methylase: ubiE1.
  2-Polyprenyl-6-methoxy-1,4-benzoquinone + S-Adenosyl-L-methionine <=> 2-Polyprenyl-3-methyl-6-methoxy-1,4-benzoquinone + S-Adenosyl-L-homocysteine (R08774). Catalysed by demethylmenaquinone methyltransferase / 2-methoxy-6-polyprenyl-1,4-benzoquinol methylase: ubiE1.

The pathway described above: Ubiquinone and other terpenoid-quinone biosynthesis - Corynebacterium canis
KEGG pathway ccaw00130
Class: Metabolism > Metabolism of cofactors and vitamins
